Glycine, serine and threonine metabolism in unclassified Sutterellaceae (metagenomic species pangenome msp_1092)
Subsystem of Gut microbiome atlas model msp_1092, a genome-scale metabolic model of unclassified Sutterellaceae (metagenomic species pangenome msp_1092). It holds 16 reactions.
The model file names no subsystems; reactions are grouped by the subsystem or pathway that their identifiers have in BiGG, VMH, KEGG or MetaCyc, so a group may be only a fragment of its pathway.

- ATP + L-Aspartate + H+ ⇌ ADP + 4-Phospho-L-aspartate in the cytosol. ATP:L-aspartate 4-phosphotransferase (EC 2.7.2.4), no gene assigned.
- NADP + Phosphate + L-Aspartate4-semialdehyde ⇌ NADPH + 4-Phospho-L-aspartate in the cytosol. L-Aspartate-4-semialdehyde:NADP+ oxidoreductase (phosphorylating) (EC 1.2.1.11), no gene assigned.
- H2O + phosphoserine → Phosphate + L-Serine + H+ in the cytosol. L-O-Phosphoserine phosphohydrolase (EC 3.1.3.3), no gene assigned.
- Glyoxalate + L-Serine ⇌ Glycine + Hydroxypyruvate in the cytosol. L-Serine:glyoxylate aminotransferase (EC 2.6.1.45), no gene assigned.
- Glycine + Acetaldehyde → L-Threonine in the cytosol. L-Threonine acetaldehyde-lyase (EC 4.1.2.5), no gene assigned.
- H2O + Glycine + 5-10-Methylenetetrahydrofolate ⇌ L-Serine + Tetrahydrofolate in the cytosol. 5,10-Methylenetetrahydrofolate:glycine hydroxymethyltransferase (EC 2.1.2.1), no gene assigned.
- L-Serine + Indoleglycerol phosphate → H2O + L-Tryptophan + Glyceraldehyde3-phosphate in the cytosol. L-Serine hydro-lyase (adding indoleglycerol-phosphate) (EC 4.2.1.20), no gene assigned.
- L-Serine + CDP-diacylglycerol → CMP + H+ + ps_BS in the cytosol. CDPdiacylglycerol:L-serine 3-O-phosphatidyltransferase (EC 2.7.8.8), no gene assigned.
- NADH + H+ + Hydroxypyruvate → NAD + Glycerate in the cytosol. D-Glycerate:NADP+ 2-oxidoreductase (EC 1.1.1.26, 1.1.1.29, 1.1.1.81), no gene assigned.
- H2O + O2 + Sarcosine → H2O2 + Glycine + Formaldehyde in the cytosol. Sarcosine:oxygen oxidoreductase (demethylating) (EC 1.5.3.1), no gene assigned.
- H2O + Cystathionine ⇌ NH3 + L-Cysteine + 2-Oxobutyrate in the cytosol. L-Cystathionine Lysteine-lyase (deaminating) (EC 4.4.1.1), no gene assigned.
- H2O + O-Phospho-L-homoserine → Phosphate + H+ + L-Threonine in the cytosol. O-Phospho-L-homoserine phospho-lyase (adding water) (EC 4.2.3.1, 4.2.99.2), no gene assigned.
- H2O + NAD + Betaine aldehyde → NADH + 2 H+ + BET in the cytosol. p-cumic alcohol:NAD+ oxidoreductase (EC 1.2.1.8), no gene assigned.
- H2O + NADP + Betaine aldehyde → NADPH + 2 H+ + BET in the cytosol. p-Cumic alcohol:NADP+ oxidoreductase (EC 1.2.1.8), no gene assigned.
- 2-Oxoglutarate + phosphoserine ⇌ L-Glutamate + 3-Phosphonooxypyruvate in the cytosol. 3-Phosphoserine:2-oxoglutarate aminotransferase (EC 2.6.1.52), no gene assigned.
- L-Allothreonine → Glycine + Acetaldehyde in the cytosol. L-Allothreonine acetaldehyde-lyase (EC 4.1.2.5), no gene assigned.